Fatty acid biosynthesis in Methylocystis sp. (strain SC2)
Subsystem of Path2Models BMID000000142642, a genome-scale metabolic model of Methylocystis sp. (strain SC2). It holds 44 reactions and 17 genes.
The model assigns no subsystems; reactions are grouped by the KEGG pathway of their KEGG reaction, so a group may be only a fragment of its pathway. Arrows are two-way because the pipeline did not curate directions.

reaction | equation | compartment | EC | gene rule | PMID
MNXR1839_i: R07765 | H(+) + NADH(2-) + (2E)-Octadecenoyl-[acp] <=> Octadecanoyl-[acyl-carrier protein] + NAD(+) | intracellular | 1.3.1.93 | BN69_1316 or BN69_2322 | -
MNXR59480_i: Acyl-[acyl-carrier-protein],hydrogen-donor:oxygen oxidoreductase | Oleoyl-[acyl-carrier protein] + 2 H2O + an oxidized electron acceptor <=> Octadecanoyl-[acyl-carrier protein] + AH2 + dioxygen | intracellular | 1.14.19.2 | BN69_1949 | -
MNXR1835_i: Hexadecanoyl-[acyl-carrier protein]:malonyl-CoA C-acyltransferase(decarboxylating, oxoacyl- and enoyl-reducing) | H(+) + NADH(2-) + trans-Hexadec-2-enoyl-[acp] <=> NAD(+) + palmitoyl-[acyl-carrier protein] | intracellular | 1.3.1.9, 2.3.1.86 | BN69_1316 or BN69_2322 | -
MNXR36453_i: R07762 | CO(2) + 3-Oxostearoyl-[acp] + holo-[acyl-carrier protein] <=> carboxyacetyl-[acyl-carrier protein] + palmitoyl-[acyl-carrier protein] | intracellular | 2.3.1.179, 2.3.1.199, 2.3.1.41 | BN69_2187 or BN69_2321 | -
MNXR1836_i: Hexadecanoyl-[acyl-carrier protein:malonyl-CoA C-acyltransferase(decarboxylating, oxoacyl- and enoyl-reducing and thioester-hydrolysing) | H(+) + trans-Hexadec-2-enoyl-[acp] + NADPH <=> NADP(+) + palmitoyl-[acyl-carrier protein] | intracellular | 1.3.1.10, 2.3.1.85 | BN69_1316 or BN69_2322 | -
MNXR192_i: R07763 | H(+) + 3-Oxostearoyl-[acp] + NADPH <=> 3-Hydroxyoctadecanoyl-[acp] + NADP(+) | intracellular | 1.1.1.100 | BN69_0083 or BN69_2189 | -
MNXR148_i: R07764 | H2O + (2E)-Octadecenoyl-[acp] <=> 3-Hydroxyoctadecanoyl-[acp] | intracellular | 4.2.1.134 | BN69_3144 | -
MNXR190_i: (3R)-3-Hydroxypalmitoyl-[acyl-carrier-protein]:NADP+ oxidoreductase | H(+) + 3-oxopalmitoyl-[acyl-carrier protein] + NADPH <=> (3R)-3-Hydroxypalmitoyl-[acyl-carrier protein] + NADP(+) | intracellular | 1.1.1.100, 2.3.1.85, 2.3.1.86 | BN69_0083 or BN69_2189 | -
MNXR146_i: (3R)-3-Hydroxypalmitoyl-[acyl-carrier-protein] hydro-lyase | H2O + trans-Hexadec-2-enoyl-[acp] <=> (3R)-3-Hydroxypalmitoyl-[acyl-carrier protein] | intracellular | 2.3.1.85, 2.3.1.86, 4.2.1.59, 4.2.1.61 | BN69_2320 or BN69_3144 | -
MNXR188_i: (3R)-3-Hydroxytetradecanoyl-[acyl-carrier-protein]:NADP+ oxidoreductase | H(+) + 3-Oxotetradecanoyl-[acp] + NADPH <=> (3R)-3-Hydroxytetradecanoyl-[acyl-carrier protein] + NADP(+) | intracellular | 1.1.1.100, 2.3.1.85, 2.3.1.86 | BN69_0083 or BN69_2189 | -
MNXR144_i: (3R)-3-Hydroxypalmitoyl-[acyl-carrier-protein] hydro-lyase | H2O + trans-Tetradec-2-enoyl-[acp] <=> (3R)-3-Hydroxytetradecanoyl-[acyl-carrier protein] | intracellular | 2.3.1.85, 2.3.1.86, 4.2.1.59, 4.2.1.61 | BN69_2320 or BN69_3144 | -
MNXR186_i: (3R)-3-Hydroxydodecanoyl-[acyl-carrier-protein]:NADP+ oxidoreductase | H(+) + 3-Oxododecanoyl-[acp] + NADPH <=> (R)-3-Hydroxydodecanoyl-[acp] + NADP(+) | intracellular | 1.1.1.100, 2.3.1.85, 2.3.1.86 | BN69_0083 or BN69_2189 | -
MNXR142_i: (3R)-3-Hydroxybutanoyl-[acyl-carrier-protein] hydro-lyase | H2O + trans-Dodec-2-enoyl-[acp] <=> (R)-3-Hydroxydodecanoyl-[acp] | intracellular | 2.3.1.85, 2.3.1.86, 4.2.1.58, 4.2.1.59, 4.2.1.60, 4.2.1.61 | BN69_2320 or BN69_3144 | -
MNXR185_i: (3R)-3-Hydroxydecanoyl-[acyl-carrier-protein]:NADP+ oxidoreductase | H(+) + 3-Oxodecanoyl-[acp] + NADPH <=> (3R)-3-Hydroxydecanoyl-[acyl-carrier protein] + NADP(+) | intracellular | 1.1.1.100, 2.3.1.85, 2.3.1.86 | BN69_0083 or BN69_2189 | -
MNXR141_i: (3R)-3-Hydroxybutanoyl-[acyl-carrier-protein] hydro-lyase | H2O + trans-Dec-2-enoyl-[acp] <=> (3R)-3-Hydroxydecanoyl-[acyl-carrier protein] | intracellular | 2.3.1.85, 2.3.1.86, 4.2.1.58, 4.2.1.59, 4.2.1.60, 4.2.1.61 | BN69_2320 or BN69_3144 | -
MNXR196_i: (3R)-3-Hydroxyoctanoyl-[acyl-carrier-protein]:NADP+ oxidoreductase | H(+) + 3-Oxooctanoyl-[acp] + NADPH <=> (3R)-3-Hydroxyoctanoyl-[acyl-carrier protein] + NADP(+) | intracellular | 1.1.1.100, 2.3.1.85, 2.3.1.86 | BN69_0083 or BN69_2189 | -
MNXR152_i: (3R)-3-Hydroxybutanoyl-[acyl-carrier-protein] hydro-lyase | H2O + trans-Oct-2-enoyl-[acp] <=> (3R)-3-Hydroxyoctanoyl-[acyl-carrier protein] | intracellular | 2.3.1.85, 2.3.1.86, 4.2.1.58, 4.2.1.59, 4.2.1.61 | BN69_2320 or BN69_3144 | -
MNXR195_i: (3R)-3-Hydroxyhexanoyl-[acyl-carrier-protein]:NADP+ oxidoreductase | H(+) + 3-Oxohexanoyl-[acp] + NADPH <=> (R)-3-Hydroxyhexanoyl-[acp] + NADP(+) | intracellular | 1.1.1.100, 2.3.1.85, 2.3.1.86 | BN69_0083 or BN69_2189 | -
MNXR151_i: (3R)-3-Hydroxybutanoyl-[acyl-carrier-protein] hydro-lyase | H2O + trans-Hex-2-enoyl-[acp] <=> (R)-3-Hydroxyhexanoyl-[acp] | intracellular | 2.3.1.85, 2.3.1.86, 4.2.1.58, 4.2.1.59 | BN69_2320 or BN69_3144 | -
MNXR15709_i: (3R)-3-Hydroxybutanoyl-[acyl-carrier protein]:NADP+ oxidoreductase | H(+) + acetoacetyl-[acyl-carrier protein] + NADPH <=> NADP(+) + (3R)-3-Hydroxybutanoyl-[acyl-carrier protein] | intracellular | 1.1.1.100, 2.3.1.85, 2.3.1.86 | BN69_0083 or BN69_2189 | -
MNXR7646_i: (3R)-3-Hydroxybutanoyl-[acyl-carrier-protein] hydro-lyase | H2O + But-2-enoyl-[acyl-carrier protein] <=> (3R)-3-Hydroxybutanoyl-[acyl-carrier protein] | intracellular | 4.2.1.58, 4.2.1.59 | BN69_2320 or BN69_3144 | -
MNXR1832_i: Tetradecanoyl-[acyl-carrier protein]:malonyl-CoA C-acyltransferase(decarboxylating, oxoacyl- and enoyl-reducing and thioester-hydrolysing) | H(+) + trans-Tetradec-2-enoyl-[acp] + NADPH <=> NADP(+) + myristoyl-[acyl-carrier protein] | intracellular | 1.3.1.10, 2.3.1.85 | BN69_1316 or BN69_2322 | -
MNXR36129_i: Tetradecanoyl-[acyl-carrier protein]:malonyl-[acyl-carrier-protein] C-acyltransferase (decarboxylating) | CO(2) + 3-oxopalmitoyl-[acyl-carrier protein] + holo-[acyl-carrier protein] <=> carboxyacetyl-[acyl-carrier protein] + myristoyl-[acyl-carrier protein] | intracellular | 2.3.1.179, 2.3.1.180, 2.3.1.41, 2.3.1.85, 2.3.1.86 | BN69_2187 or BN69_2321 | -
MNXR36022_i: Acyl-[acyl-carrier-protein]:malonyl-[acyl-carrier-protein] C-acyltransferase (decarboxylating) | acetyl-[acyl-carrier protein] + carboxyacetyl-[acyl-carrier protein] <=> acetoacetyl-[acyl-carrier protein] + CO(2) + holo-[acyl-carrier protein] | intracellular | 2.3.1.179, 2.3.1.180, 2.3.1.41, 2.3.1.85, 2.3.1.86 | BN69_3316 or BN69_3406 or BN69_2321 or BN69_2187 | -
MNXR35617_i: acetyl-CoA:[acyl-carrier-protein] S-acetyltransferase | CoA + acetyl-[acyl-carrier protein] <=> acetyl-CoA(4-) + holo-[acyl-carrier protein] | intracellular | 2.3.1.179, 2.3.1.180, 2.3.1.38, 2.3.1.41, 2.3.1.85, 2.3.1.86 | BN69_3316 or BN69_3406 | -
MNXR54913_i: dodecanoyl-[acyl-carrier-protein]:malonyl-[acyl-carrier-protein] C-acyltransferase (decarboxylating) | CO(2) + 3-Oxotetradecanoyl-[acp] + holo-[acyl-carrier protein] <=> carboxyacetyl-[acyl-carrier protein] + a dodecanoyl-[acp] | intracellular | 2.3.1.179, 2.3.1.180, 2.3.1.41, 2.3.1.85, 2.3.1.86 | BN69_2187 or BN69_2321 | -
MNXR55308_i: Dodecanoyl-[acyl-carrier protein]:malonyl-CoA C-acyltransferase(decarboxylating, oxoacyl- and enoyl-reducing) | H(+) + NADH(2-) + trans-Dodec-2-enoyl-[acp] <=> a dodecanoyl-[acp] + NAD(+) | intracellular | 1.3.1.9, 2.3.1.86 | BN69_1316 or BN69_2322 | -
MNXR55309_i: Dodecanoyl-[acyl-carrier protein]: malonyl-CoA C-acyltransferase(decarboxylating, oxoacyl- and enoyl-reducing and thioester-hydrolysing) | H(+) + trans-Dodec-2-enoyl-[acp] + NADPH <=> NADP(+) + a dodecanoyl-[acp] | intracellular | 1.3.1.10, 2.3.1.85 | BN69_1316 or BN69_2322 | -
MNXR1826_i: Decanoyl-[acyl-carrier protein]:malonyl-CoA C-acyltransferase(decarboxylating, oxoacyl- and enoyl-reducing and thioester-hydrolysing) | H(+) + trans-Dec-2-enoyl-[acp] + NADPH <=> decanoyl-[acyl-carrier protein] + NADP(+) | intracellular | 1.3.1.10, 2.3.1.85 | BN69_1316 or BN69_2322 | -
MNXR36128_i: Decanoyl-[acyl-carrier protein]:malonyl-[acyl-carrier-protein] C-acyltransferase (decarboxylating) | CO(2) + 3-Oxododecanoyl-[acp] + holo-[acyl-carrier protein] <=> decanoyl-[acyl-carrier protein] + carboxyacetyl-[acyl-carrier protein] | intracellular | 2.3.1.179, 2.3.1.180, 2.3.1.41, 2.3.1.85, 2.3.1.86 | BN69_2187 or BN69_2321 | -
MNXR1825_i: Decanoyl-[acyl-carrier protein]:malonyl-CoA C-acyltransferase(decarboxylating, oxoacyl- and enoyl-reducing) | H(+) + NADH(2-) + trans-Dec-2-enoyl-[acp] <=> decanoyl-[acyl-carrier protein] + NAD(+) | intracellular | 1.3.1.9, 2.3.1.86 | BN69_1316 or BN69_2322 | -
MNXR1831_i: Tetradecanoyl-[acyl-carrier protein]:malonyl-CoA C-acyltransferase(decarboxylating, oxoacyl- and enoyl-reducing) | H(+) + NADH(2-) + trans-Tetradec-2-enoyl-[acp] <=> myristoyl-[acyl-carrier protein] + NAD(+) | intracellular | 1.3.1.9, 2.3.1.86 | BN69_1316 or BN69_2322 | -
MNXR1847_i: Octanoyl-[acyl-carrier protein]:malonyl-CoA C-acyltransferase(decarboxylating, oxoacyl- and enoyl-reducing) | H(+) + NADH(2-) + trans-Oct-2-enoyl-[acp] <=> NAD(+) + octanoyl-[acyl-carrier protein] | intracellular | 1.3.1.9, 2.3.1.86 | BN69_1316 or BN69_2322 | -
MNXR1845_i: Hexanoyl-[acyl-carrier protein]:malonyl-CoA C-acyltransferase(decarboxylating, oxoacyl- and enoyl-reducing) | H(+) + NADH(2-) + trans-Hex-2-enoyl-[acp] <=> Hexanoyl-[acp] + NAD(+) | intracellular | 1.3.1.9, 2.3.1.86 | BN69_1316 or BN69_2322 | -
MNXR36126_i: hexanoyl-[acyl-carrier protein]:malonyl-[acyl-carrier-protein] C-acyltransferase (decarboxylating) | CO(2) + 3-Oxooctanoyl-[acp] + holo-[acyl-carrier protein] <=> carboxyacetyl-[acyl-carrier protein] + Hexanoyl-[acp] | intracellular | 2.3.1.179, 2.3.1.180, 2.3.1.41, 2.3.1.85, 2.3.1.86 | BN69_2187 or BN69_2321 | -
MNXR1846_i: Hexanoyl-[acyl-carrier protein]:oxoacyl- and enoyl-reducing and thioester-hydrolysing) | H(+) + trans-Hex-2-enoyl-[acp] + NADPH <=> Hexanoyl-[acp] + NADP(+) | intracellular | 1.3.1.10, 2.3.1.85 | BN69_1316 or BN69_2322 | -
MNXR1848_i: Octanoyl-[acyl-carrier protein]:malonyl-CoA C-acyltransferase(decarboxylating, oxoacyl- and enoyl-reducing and thioester-hydrolysing) | H(+) + trans-Oct-2-enoyl-[acp] + NADPH <=> NADP(+) + octanoyl-[acyl-carrier protein] | intracellular | 1.3.1.10, 2.3.1.85 | BN69_1316 or BN69_2322 | -
MNXR1844_i: Butyryl-[acyl-carrier protein]:malonyl-CoA C-acyltransferase(decarboxylating, oxoacyl- and enoyl-reducing and thioester-hydrolysing) | H(+) + But-2-enoyl-[acyl-carrier protein] + NADPH <=> Butyryl-[acp] + NADP(+) | intracellular | 1.3.1.10 | BN69_1316 or BN69_2322 | -
MNXR36125_i: butyryl-[acyl-carrier protein]:malonyl-[acyl-carrier-protein] C-acyltransferase (decarboxylating) | CO(2) + 3-Oxohexanoyl-[acp] + holo-[acyl-carrier protein] <=> carboxyacetyl-[acyl-carrier protein] + Butyryl-[acp] | intracellular | 2.3.1.179, 2.3.1.180, 2.3.1.41, 2.3.1.85, 2.3.1.86 | BN69_2187 or BN69_2321 | -
MNXR1843_i: Butyryl-[acyl-carrier protein]:malonyl-CoA C-acyltransferase(decarboxylating, oxoacyl- and enoyl-reducing) | H(+) + NADH(2-) + But-2-enoyl-[acyl-carrier protein] <=> Butyryl-[acp] + NAD(+) | intracellular | 1.3.1.9, 2.3.1.86 | BN69_1316 or BN69_2322 | -
MNXR36127_i: Octanoyl-[acyl-carrier protein]:malonyl-[acyl-carrier-protein] C-acyltransferase (decarboxylating) | CO(2) + 3-Oxodecanoyl-[acp] + holo-[acyl-carrier protein] <=> carboxyacetyl-[acyl-carrier protein] + octanoyl-[acyl-carrier protein] | intracellular | 2.3.1.179, 2.3.1.180, 2.3.1.41, 2.3.1.85, 2.3.1.86 | BN69_2187 or BN69_2321 | -
MNXR35619_i: Malonyl-CoA:[acyl-carrier-protein] S-malonyltransferase | CoA + carboxyacetyl-[acyl-carrier protein] <=> malonyl-CoA(5-) + holo-[acyl-carrier protein] | intracellular | 2.3.1.0, 2.3.1.39, 2.3.1.85, 2.3.1.86 | BN69_2191 | -
MNXR358_i: Acetyl-CoA:carbon-dioxide ligase (ADP-forming) | H(+) + malonyl-CoA(5-) + ADP + phosphate <=> acetyl-CoA(4-) + ATP + bicarbonate | intracellular | 6.4.1.2 | BN69_1041 or BN69_3112 or BN69_3274 or BN69_3275 | -
MNXR2003_i: Palmitate:CoA ligase (AMP-forming) | diphosphate(3-) + AMP + palmitoyl-CoA <=> palmitate + CoA + ATP | intracellular | 6.2.1.12, 6.2.1.3 | BN69_2837 | -

Genes: BN69_1316, BN69_2322, BN69_3144, BN69_2187, BN69_2321, BN69_0083, BN69_2189, BN69_3316, BN69_3406, BN69_2320, BN69_2191, BN69_2837, BN69_1041, BN69_3112, BN69_3274, BN69_3275, BN69_1949